A KEGG organism pathway
Organism: Thermobifida halotolerans (Prokaryotes > Bacteria > Actinomycetota > Thermobifida)
Genes are placed on KEGG's reference pathway by orthology. The organism may not use every step.

## Reaction sequence 1
Step 1: Pyruvate + Thiamin diphosphate => 2-(alpha-Hydroxyethyl)thiamine diphosphate. Pyruvate + Thiamin diphosphate <=> 2-(alpha-Hydroxyethyl)thiamine diphosphate + CO2 (R00014, EC 1.2.4.1). Catalysed by pyruvate dehydrogenase E1 component subunit alpha: pdhA (NI17_019405); pyruvate dehydrogenase E1 component subunit beta: NI17_019410.
Step 2: 2-(alpha-Hydroxyethyl)thiamine diphosphate + Enzyme N6-(lipoyl)lysine <=> [Dihydrolipoyllysine-residue acetyltransferase] S-acetyldihydrolipoyllysine + Thiamin diphosphate (R03270, EC 1.2.4.1). Catalysed by pyruvate dehydrogenase E1 component subunit alpha: pdhA; pyruvate dehydrogenase E1 component subunit beta: NI17_019410.
Step 3: [Dihydrolipoyllysine-residue acetyltransferase] S-acetyldihydrolipoyllysine => Acetyl-CoA + Enzyme N6-(dihydrolipoyl)lysine. Acetyl-CoA + Enzyme N6-(dihydrolipoyl)lysine <=> CoA + [Dihydrolipoyllysine-residue acetyltransferase] S-acetyldihydrolipoyllysine (R02569, EC 2.3.1.12). Catalysed by pyruvate dehydrogenase E2 component (dihydrolipoyllysine-residue acetyltransferase): NI17_019415, sucB (NI17_002355).
Alternative to steps 1-3: Pyruvate => Acetyl-CoA. Pyruvate + CoA + NAD+ <=> Acetyl-CoA + CO2 + NADH + H+ (R00209, EC 1.2.1.104). Catalysed by pyruvate dehydrogenase E1 component subunit alpha: pdhA; pyruvate dehydrogenase E1 component subunit beta: NI17_019410; dihydrolipoyl dehydrogenase: lpdA (NI17_002360); pyruvate dehydrogenase E2 component (dihydrolipoyllysine-residue acetyltransferase): NI17_019415, sucB.
Step 4: Enzyme N6-(dihydrolipoyl)lysine <=> Enzyme N6-(lipoyl)lysine. Enzyme N6-(dihydrolipoyl)lysine + NAD+ <=> Enzyme N6-(lipoyl)lysine + NADH + H+ (R07618, EC 1.8.1.4). Catalysed by dihydrolipoyl dehydrogenase: lpdA.

## Reaction sequence 2
Step 1: Octanoyl-[acp] => [Lipoyl-carrier protein E2]-N6-octanoyl-L-lysine. Octanoyl-[acp] + Lipoyl-carrier protein E2 <=> [Lipoyl-carrier protein E2]-N6-octanoyl-L-lysine + Acyl-carrier protein (R12427, EC 2.3.1.181). Catalysed by lipoyl(octanoyl) transferase: lipB (NI17_002350).
Step 2: [Lipoyl-carrier protein E2]-N6-octanoyl-L-lysine => Enzyme N6-(dihydrolipoyl)lysine. [Lipoyl-carrier protein E2]-N6-octanoyl-L-lysine + [Fe-S] cluster scaffold protein carrying a [4Fe-4S]2+ cluster + 2 S-Adenosyl-L-methionine + 2 Reduced [2Fe-2S] ferredoxin + 8 H+ <=> Enzyme N6-(dihydrolipoyl)lysine + [Fe-S] cluster scaffold protein + 2 Hydrogen sulfide + 4 Fe2+ + 2 L-Methionine + 2 5'-Deoxyadenosine + 2 Oxidized [2Fe-2S] ferredoxin (R12423, EC 2.8.1.8). Catalysed by lipoyl synthase: lipA (NI17_002345).
Step 3: From the substrate of step 1: Octanoyl-[acp] => [Glycine cleavage system H]-N6-octanoyl-L-lysine. Octanoyl-[acp] + Glycine cleavage system H <=> [Glycine cleavage system H]-N6-octanoyl-L-lysine + Acyl-carrier protein (R12428, EC 2.3.1.181). Catalysed by lipoyl(octanoyl) transferase: lipB.
Step 4: [Glycine cleavage system H]-N6-octanoyl-L-lysine => Dihydrolipoylprotein. [Glycine cleavage system H]-N6-octanoyl-L-lysine + [Fe-S] cluster scaffold protein carrying a [4Fe-4S]2+ cluster + 2 S-Adenosyl-L-methionine + 2 Reduced [2Fe-2S] ferredoxin + 8 H+ <=> Dihydrolipoylprotein + [Fe-S] cluster scaffold protein + 2 Hydrogen sulfide + 4 Fe2+ + 2 L-Methionine + 2 5'-Deoxyadenosine + 2 Oxidized [2Fe-2S] ferredoxin (R12424, EC 2.8.1.8). Catalysed by lipoyl synthase: lipA.

## Reaction sequence 3
Step 1: Glycine + Lipoylprotein <=> [Protein]-S8-aminomethyldihydrolipoyllysine + CO2 (R03425, EC 1.4.4.2). Catalysed by glycine cleavage system P protein (glycine dehydrogenase): gcvP (NI17_004700).
Step 2: [Protein]-S8-aminomethyldihydrolipoyllysine + Tetrahydrofolate <=> Dihydrolipoylprotein + 5,10-Methylenetetrahydrofolate + Ammonia (R04125, EC 2.1.2.10). Catalysed by glycine cleavage system T protein (aminomethyltransferase): gcvT (NI17_014630).
Step 3: Dihydrolipoylprotein <=> Lipoylprotein. Dihydrolipoylprotein + NAD+ <=> Lipoylprotein + NADH + H+ (R03815, EC 1.8.1.4). Catalysed by dihydrolipoyl dehydrogenase: lpdA.
Step 4: From the substrate of step 2: Glycine + Tetrahydrofolate => Ammonia + 5,10-Methylenetetrahydrofolate. Glycine + Tetrahydrofolate + NAD+ <=> 5,10-Methylenetetrahydrofolate + Ammonia + CO2 + NADH + H+ (R01221, EC 1.4.1.27). Catalysed by glycine cleavage system P protein (glycine dehydrogenase): gcvP; dihydrolipoyl dehydrogenase: lpdA; glycine cleavage system T protein (aminomethyltransferase): gcvT; glycine cleavage system H protein: gcvH (NI17_014635).

## Further reactions
Links Enzyme N6-(dihydrolipoyl)lysine + 2-Methylpropanoyl-CoA and [Dihydrolipoyllysine-residue (2-methylpropanoyl)transferase] S-(2-methylpropanoyl)dihydrolipoyllysine. 2-Methylpropanoyl-CoA + Enzyme N6-(dihydrolipoyl)lysine <=> CoA + [Dihydrolipoyllysine-residue (2-methylpropanoyl)transferase] S-(2-methylpropanoyl)dihydrolipoyllysine (R02662, EC 2.3.1.168). Catalysed by 2-oxoisovalerate dehydrogenase E2 component (dihydrolipoyl transacylase): NI17_021280.
Links Enzyme N6-(dihydrolipoyl)lysine + (S)-2-Methylbutanoyl-CoA and [Dihydrolipoyllysine-residue (2-methylpropanoyl)transferase] S-(2-methylbutanoyl)dihydrolipoyllysine. (S)-2-Methylbutanoyl-CoA + Enzyme N6-(dihydrolipoyl)lysine <=> CoA + [Dihydrolipoyllysine-residue (2-methylpropanoyl)transferase] S-(2-methylbutanoyl)dihydrolipoyllysine (R03174, EC 2.3.1.168). Catalysed by 2-oxoisovalerate dehydrogenase E2 component (dihydrolipoyl transacylase): NI17_021280.
Links Enzyme N6-(dihydrolipoyl)lysine + 3-Methylbutanoyl-CoA and [Dihydrolipoyllysine-residue (2-methylpropanoyl)transferase] S-(3-methylbutanoyl)dihydrolipoyllysine. 3-Methylbutanoyl-CoA + Enzyme N6-(dihydrolipoyl)lysine <=> CoA + [Dihydrolipoyllysine-residue (2-methylpropanoyl)transferase] S-(3-methylbutanoyl)dihydrolipoyllysine (R04097, EC 2.3.1.168). Catalysed by 2-oxoisovalerate dehydrogenase E2 component (dihydrolipoyl transacylase): NI17_021280.
2-Oxoglutarate + Thiamin diphosphate => 3-Carboxy-1-hydroxypropyl-ThPP. 2-Oxoglutarate + Thiamin diphosphate <=> 3-Carboxy-1-hydroxypropyl-ThPP + CO2 (R00621, EC 1.2.4.2). Catalysed by multifunctional 2-oxoglutarate metabolism enzyme: NI17_023645.
3-Carboxy-1-hydroxypropyl-ThPP + Enzyme N6-(lipoyl)lysine <=> [Dihydrolipoyllysine-residue succinyltransferase] S-succinyldihydrolipoyllysine + Thiamin diphosphate (R03316, EC 1.2.4.2). Catalysed by multifunctional 2-oxoglutarate metabolism enzyme: NI17_023645.
Links Thiamin diphosphate + 3-Methyl-2-oxobutanoic acid and 2-Methyl-1-hydroxypropyl-ThPP. 3-Methyl-2-oxobutanoic acid + Thiamin diphosphate <=> 2-Methyl-1-hydroxypropyl-ThPP + CO2 (R07599, EC 1.2.4.4). Catalysed by 2-oxoisovalerate dehydrogenase E1 component subunit alpha: pdhA (NI17_021270); 2-oxoisovalerate dehydrogenase E1 component subunit beta: NI17_021275.
Links 2-Methyl-1-hydroxypropyl-ThPP + Enzyme N6-(lipoyl)lysine and Thiamin diphosphate + [Dihydrolipoyllysine-residue (2-methylpropanoyl)transferase] S-(2-methylpropanoyl)dihydrolipoyllysine. 2-Methyl-1-hydroxypropyl-ThPP + Enzyme N6-(lipoyl)lysine <=> [Dihydrolipoyllysine-residue (2-methylpropanoyl)transferase] S-(2-methylpropanoyl)dihydrolipoyllysine + Thiamin diphosphate (R07600, EC 1.2.4.4). Catalysed by 2-oxoisovalerate dehydrogenase E1 component subunit alpha: pdhA; 2-oxoisovalerate dehydrogenase E1 component subunit beta: NI17_021275.
Links Thiamin diphosphate + 4-Methyl-2-oxopentanoate and 3-Methyl-1-hydroxybutyl-ThPP. 4-Methyl-2-oxopentanoate + Thiamin diphosphate <=> 3-Methyl-1-hydroxybutyl-ThPP + CO2 (R07601, EC 1.2.4.4). Catalysed by 2-oxoisovalerate dehydrogenase E1 component subunit alpha: pdhA; 2-oxoisovalerate dehydrogenase E1 component subunit beta: NI17_021275.
Links 3-Methyl-1-hydroxybutyl-ThPP + Enzyme N6-(lipoyl)lysine and Thiamin diphosphate + [Dihydrolipoyllysine-residue (2-methylpropanoyl)transferase] S-(3-methylbutanoyl)dihydrolipoyllysine. 3-Methyl-1-hydroxybutyl-ThPP + Enzyme N6-(lipoyl)lysine <=> [Dihydrolipoyllysine-residue (2-methylpropanoyl)transferase] S-(3-methylbutanoyl)dihydrolipoyllysine + Thiamin diphosphate (R07602, EC 1.2.4.4). Catalysed by 2-oxoisovalerate dehydrogenase E1 component subunit alpha: pdhA; 2-oxoisovalerate dehydrogenase E1 component subunit beta: NI17_021275.
Links Thiamin diphosphate + (S)-3-Methyl-2-oxopentanoic acid and 2-Methyl-1-hydroxybutyl-ThPP. (S)-3-Methyl-2-oxopentanoic acid + Thiamin diphosphate <=> 2-Methyl-1-hydroxybutyl-ThPP + CO2 (R07603, EC 1.2.4.4). Catalysed by 2-oxoisovalerate dehydrogenase E1 component subunit alpha: pdhA; 2-oxoisovalerate dehydrogenase E1 component subunit beta: NI17_021275.
Links 2-Methyl-1-hydroxybutyl-ThPP + Enzyme N6-(lipoyl)lysine and Thiamin diphosphate + [Dihydrolipoyllysine-residue (2-methylpropanoyl)transferase] S-(2-methylbutanoyl)dihydrolipoyllysine. 2-Methyl-1-hydroxybutyl-ThPP + Enzyme N6-(lipoyl)lysine <=> [Dihydrolipoyllysine-residue (2-methylpropanoyl)transferase] S-(2-methylbutanoyl)dihydrolipoyllysine + Thiamin diphosphate (R07604, EC 1.2.4.4). Catalysed by 2-oxoisovalerate dehydrogenase E1 component subunit alpha: pdhA; 2-oxoisovalerate dehydrogenase E1 component subunit beta: NI17_021275.
[Dihydrolipoyllysine-residue succinyltransferase] S-succinyldihydrolipoyllysine => Succinyl-CoA + Enzyme N6-(dihydrolipoyl)lysine. Succinyl-CoA + Enzyme N6-(dihydrolipoyl)lysine <=> CoA + [Dihydrolipoyllysine-residue succinyltransferase] S-succinyldihydrolipoyllysine (R02570, EC 2.3.1.61). Catalysed by multifunctional 2-oxoglutarate metabolism enzyme: NI17_023645.

Name of this pathway: Lipoic acid metabolism - Thermobifida halotolerans
KEGG pathway thao00785
Class: Metabolism > Metabolism of cofactors and vitamins

## Modules complete in this genome
Glycine cleavage system (M00621)
Pyruvate oxidation, pyruvate => acetyl-CoA (M00307)
Lipoic acid biosynthesis, plants and bacteria, octanoyl-ACP => dihydrolipoyl-E2/H (M00881)
